EMBL GEMs Actinomadura madurae DSM 43067: Other Amino Acid Metabolism
Organism: Actinomadura madurae DSM 43067
5 reactions and 4 genes.
The model file names no subsystems; reactions are grouped by the subsystem or pathway that their identifiers have in BiGG, VMH, KEGG or MetaCyc, so a group may be only a fragment of its pathway.

reaction | equation | compartment | EC | gene rule | PMID
AMID4: Amidase | H2O + Acetamide → Acetate + Ammonium | cytosol | 3.5.1.4 | WP_052357336.1 | -
CHOLD: Choline dehydrogenase | Choline + NAD+ → Betaine aldehyde + H+ + NADH | cytosol | 1.1.1.1 | WP_075024648.1 | -
DALAOX: D amino acid oxidase | D-Alanine + H2O + O2 → Hydrogen peroxide + Ammonium + Pyruvate | cytosol | 1.4.3.3 | WP_083598337.1 | -
GTMLT: G glutamyltransferase | L-Alanine + Reduced glutathione → Cys-Gly + 5 L Glutamyl L alanine | cytosol | 2.3.2.2 | WP_083598388.1 | -
NH4OHDs: NH4OH dissociation | H+ + Ammonium hydroxide ⇌ H2O + Ammonium | cytosol | - | - | -